Regulon: Lus10041145.g targets (part 1 of 2)
Species: Linum usitatissimum
Database: PlantRegMap
Method: promoter scan with the factor's binding motif, no further support

Genes with the motif in their promoter (2997):
Lus10000029.g, Lus10000045.g, Lus10000056.g, Lus10000064.g, Lus10000077.g, Lus10000100.g, Lus10000109.g, Lus10000147.g, Lus10000151.g, Lus10000163.g, Lus10000169.g, Lus10000196.g, Lus10000235.g, Lus10000258.g, Lus10000292.g, Lus10000296.g, Lus10000300.g, Lus10000306.g, Lus10000315.g, Lus10000326.g, Lus10000332.g, Lus10000358.g, Lus10000411.g, Lus10000509.g, Lus10000520.g,
Lus10000523.g, Lus10000544.g, Lus10000562.g, Lus10000566.g, Lus10000613.g, Lus10000636.g, Lus10000644.g, Lus10000674.g, Lus10000679.g, Lus10000703.g, Lus10000724.g, Lus10000750.g, Lus10000767.g, Lus10000778.g, Lus10000779.g, Lus10000788.g, Lus10000789.g, Lus10000798.g, Lus10000801.g, Lus10000804.g, Lus10000840.g, Lus10000841.g, Lus10000860.g, Lus10000872.g, Lus10000885.g,
Lus10000886.g, Lus10000909.g, Lus10000967.g, Lus10000969.g, Lus10000991.g, Lus10000998.g, Lus10001023.g, Lus10001076.g, Lus10001085.g, Lus10001115.g, Lus10001123.g, Lus10001130.g, Lus10001145.g, Lus10001148.g, Lus10001200.g, Lus10001210.g, Lus10001225.g, Lus10001257.g, Lus10001266.g, Lus10001279.g, Lus10001285.g, Lus10001289.g, Lus10001334.g, Lus10001354.g, Lus10001359.g,
Lus10001415.g, Lus10001484.g, Lus10001485.g, Lus10001493.g, Lus10001508.g, Lus10001536.g, Lus10001556.g, Lus10001566.g, Lus10001570.g, Lus10001581.g, Lus10001598.g, Lus10001619.g, Lus10001624.g, Lus10001632.g, Lus10001643.g, Lus10001684.g, Lus10001685.g, Lus10001696.g, Lus10001707.g, Lus10001711.g, Lus10001716.g, Lus10001725.g, Lus10001734.g, Lus10001735.g, Lus10001736.g,
Lus10001779.g, Lus10001808.g, Lus10001840.g, Lus10001889.g, Lus10001893.g, Lus10001897.g, Lus10001913.g, Lus10001965.g, Lus10001988.g, Lus10001995.g, Lus10002019.g, Lus10002026.g, Lus10002074.g, Lus10002079.g, Lus10002120.g, Lus10002153.g, Lus10002179.g, Lus10002195.g, Lus10002213.g, Lus10002225.g, Lus10002234.g, Lus10002240.g, Lus10002241.g, Lus10002281.g, Lus10002312.g,
Lus10002317.g, Lus10002333.g, Lus10002353.g, Lus10002372.g, Lus10002385.g, Lus10002424.g, Lus10002445.g, Lus10002448.g, Lus10002450.g, Lus10002472.g, Lus10002485.g, Lus10002534.g, Lus10002551.g, Lus10002559.g, Lus10002580.g, Lus10002622.g, Lus10002635.g, Lus10002642.g, Lus10002650.g, Lus10002651.g, Lus10002653.g, Lus10002659.g, Lus10002668.g, Lus10002690.g, Lus10002714.g,
Lus10002733.g, Lus10002741.g, Lus10002753.g, Lus10002759.g, Lus10002770.g, Lus10002777.g, Lus10002797.g, Lus10002801.g, Lus10002815.g, Lus10002834.g, Lus10002837.g, Lus10002839.g, Lus10002882.g, Lus10002901.g, Lus10002918.g, Lus10002961.g, Lus10002962.g, Lus10002975.g, Lus10003008.g, Lus10003050.g, Lus10003052.g, Lus10003061.g, Lus10003066.g, Lus10003079.g, Lus10003087.g,
Lus10003100.g, Lus10003112.g, Lus10003113.g, Lus10003152.g, Lus10003164.g, Lus10003178.g, Lus10003179.g, Lus10003180.g, Lus10003212.g, Lus10003230.g, Lus10003235.g, Lus10003259.g, Lus10003261.g, Lus10003301.g, Lus10003309.g, Lus10003316.g, Lus10003317.g, Lus10003320.g, Lus10003327.g, Lus10003342.g, Lus10003347.g, Lus10003474.g, Lus10003512.g, Lus10003550.g, Lus10003553.g,
Lus10003554.g, Lus10003574.g, Lus10003588.g, Lus10003603.g, Lus10003670.g, Lus10003671.g, Lus10003729.g, Lus10003741.g, Lus10003745.g, Lus10003754.g, Lus10003767.g, Lus10003780.g, Lus10003788.g, Lus10003803.g, Lus10003807.g, Lus10003832.g, Lus10003904.g, Lus10003917.g, Lus10003918.g, Lus10003945.g, Lus10003957.g, Lus10003971.g, Lus10003982.g, Lus10003983.g, Lus10004015.g,
Lus10004021.g, Lus10004095.g, Lus10004128.g, Lus10004130.g, Lus10004148.g, Lus10004151.g, Lus10004152.g, Lus10004154.g, Lus10004159.g, Lus10004182.g, Lus10004183.g, Lus10004193.g, Lus10004207.g, Lus10004216.g, Lus10004221.g, Lus10004223.g, Lus10004244.g, Lus10004254.g, Lus10004308.g, Lus10004318.g, Lus10004322.g, Lus10004362.g, Lus10004382.g, Lus10004404.g, Lus10004418.g,
Lus10004419.g, Lus10004426.g, Lus10004430.g, Lus10004436.g, Lus10004482.g, Lus10004501.g, Lus10004570.g, Lus10004577.g, Lus10004591.g, Lus10004606.g, Lus10004642.g, Lus10004644.g, Lus10004645.g, Lus10004678.g, Lus10004687.g, Lus10004694.g, Lus10004703.g, Lus10004719.g, Lus10004732.g, Lus10004743.g, Lus10004760.g, Lus10004766.g, Lus10004787.g, Lus10004790.g, Lus10004791.g,
Lus10004804.g, Lus10004808.g, Lus10004811.g, Lus10004815.g, Lus10004842.g, Lus10004864.g, Lus10004879.g, Lus10004923.g, Lus10004931.g, Lus10004934.g, Lus10004949.g, Lus10004962.g, Lus10004965.g, Lus10004993.g, Lus10005033.g, Lus10005039.g, Lus10005040.g, Lus10005045.g, Lus10005133.g, Lus10005136.g, Lus10005155.g, Lus10005165.g, Lus10005175.g, Lus10005176.g, Lus10005187.g,
Lus10005199.g, Lus10005203.g, Lus10005214.g, Lus10005244.g, Lus10005265.g, Lus10005276.g, Lus10005294.g, Lus10005326.g, Lus10005331.g, Lus10005332.g, Lus10005333.g, Lus10005342.g, Lus10005349.g, Lus10005363.g, Lus10005370.g, Lus10005383.g, Lus10005390.g, Lus10005408.g, Lus10005428.g, Lus10005430.g, Lus10005436.g, Lus10005438.g, Lus10005450.g, Lus10005460.g, Lus10005471.g,
Lus10005493.g, Lus10005499.g, Lus10005550.g, Lus10005568.g, Lus10005569.g, Lus10005590.g, Lus10005619.g, Lus10005648.g, Lus10005653.g, Lus10005654.g, Lus10005659.g, Lus10005660.g, Lus10005673.g, Lus10005682.g, Lus10005694.g, Lus10005711.g, Lus10005718.g, Lus10005752.g, Lus10005753.g, Lus10005764.g, Lus10005775.g, Lus10005776.g, Lus10005780.g, Lus10005803.g, Lus10005811.g,
Lus10005814.g, Lus10005815.g, Lus10005850.g, Lus10005851.g, Lus10005858.g, Lus10005871.g, Lus10005885.g, Lus10005888.g, Lus10005914.g, Lus10005924.g, Lus10005938.g, Lus10005940.g, Lus10005952.g, Lus10005989.g, Lus10006013.g, Lus10006020.g, Lus10006037.g, Lus10006050.g, Lus10006057.g, Lus10006066.g, Lus10006074.g, Lus10006111.g, Lus10006113.g, Lus10006131.g, Lus10006147.g,
Lus10006150.g, Lus10006154.g, Lus10006159.g, Lus10006160.g, Lus10006166.g, Lus10006200.g, Lus10006243.g, Lus10006247.g, Lus10006340.g, Lus10006344.g, Lus10006350.g, Lus10006353.g, Lus10006362.g, Lus10006371.g, Lus10006372.g, Lus10006384.g, Lus10006387.g, Lus10006411.g, Lus10006440.g, Lus10006441.g, Lus10006454.g, Lus10006480.g, Lus10006481.g, Lus10006487.g, Lus10006526.g,
Lus10006539.g, Lus10006541.g, Lus10006557.g, Lus10006558.g, Lus10006576.g, Lus10006580.g, Lus10006589.g, Lus10006602.g, Lus10006618.g, Lus10006629.g, Lus10006663.g, Lus10006684.g, Lus10006690.g, Lus10006708.g, Lus10006709.g, Lus10006720.g, Lus10006738.g, Lus10006739.g, Lus10006747.g, Lus10006759.g, Lus10006763.g, Lus10006775.g, Lus10006776.g, Lus10006786.g, Lus10006821.g,
Lus10006842.g, Lus10006854.g, Lus10006880.g, Lus10006885.g, Lus10006943.g, Lus10006952.g, Lus10006958.g, Lus10006970.g, Lus10006983.g, Lus10006995.g, Lus10007028.g, Lus10007029.g, Lus10007049.g, Lus10007084.g, Lus10007098.g, Lus10007123.g, Lus10007147.g, Lus10007160.g, Lus10007162.g, Lus10007180.g, Lus10007196.g, Lus10007197.g, Lus10007198.g, Lus10007253.g, Lus10007272.g,
Lus10007273.g, Lus10007283.g, Lus10007294.g, Lus10007309.g, Lus10007334.g, Lus10007345.g, Lus10007377.g, Lus10007378.g, Lus10007416.g, Lus10007420.g, Lus10007437.g, Lus10007456.g, Lus10007474.g, Lus10007493.g, Lus10007495.g, Lus10007517.g, Lus10007536.g, Lus10007575.g, Lus10007577.g, Lus10007584.g, Lus10007630.g, Lus10007658.g, Lus10007659.g, Lus10007682.g, Lus10007696.g,
Lus10007732.g, Lus10007764.g, Lus10007804.g, Lus10007805.g, Lus10007816.g, Lus10007857.g, Lus10007893.g, Lus10007906.g, Lus10007926.g, Lus10007927.g, Lus10007942.g, Lus10007946.g, Lus10007972.g, Lus10007975.g, Lus10007981.g, Lus10008011.g, Lus10008028.g, Lus10008039.g, Lus10008046.g, Lus10008057.g, Lus10008069.g, Lus10008074.g, Lus10008083.g, Lus10008135.g, Lus10008136.g,
Lus10008145.g, Lus10008166.g, Lus10008170.g, Lus10008186.g, Lus10008203.g, Lus10008211.g, Lus10008274.g, Lus10008286.g, Lus10008287.g, Lus10008300.g, Lus10008320.g, Lus10008348.g, Lus10008352.g, Lus10008363.g, Lus10008364.g, Lus10008372.g, Lus10008376.g, Lus10008382.g, Lus10008383.g, Lus10008404.g, Lus10008451.g, Lus10008458.g, Lus10008482.g, Lus10008485.g, Lus10008493.g,
Lus10008519.g, Lus10008521.g, Lus10008554.g, Lus10008555.g, Lus10008566.g, Lus10008576.g, Lus10008588.g, Lus10008601.g, Lus10008602.g, Lus10008612.g, Lus10008631.g, Lus10008640.g, Lus10008642.g, Lus10008652.g, Lus10008668.g, Lus10008677.g, Lus10008700.g, Lus10008704.g, Lus10008722.g, Lus10008734.g, Lus10008745.g, Lus10008770.g, Lus10008777.g, Lus10008780.g, Lus10008787.g,
Lus10008803.g, Lus10008821.g, Lus10008844.g, Lus10008866.g, Lus10008883.g, Lus10008892.g, Lus10008976.g, Lus10008997.g, Lus10009032.g, Lus10009038.g, Lus10009040.g, Lus10009056.g, Lus10009076.g, Lus10009096.g, Lus10009127.g, Lus10009140.g, Lus10009141.g, Lus10009158.g, Lus10009168.g, Lus10009182.g, Lus10009184.g, Lus10009215.g, Lus10009220.g, Lus10009222.g, Lus10009290.g,
Lus10009297.g, Lus10009302.g, Lus10009332.g, Lus10009338.g, Lus10009359.g, Lus10009360.g, Lus10009382.g, Lus10009396.g, Lus10009410.g, Lus10009418.g, Lus10009423.g, Lus10009425.g, Lus10009429.g, Lus10009461.g, Lus10009464.g, Lus10009469.g, Lus10009517.g, Lus10009522.g, Lus10009532.g, Lus10009537.g, Lus10009580.g, Lus10009588.g, Lus10009602.g, Lus10009625.g, Lus10009631.g,
Lus10009655.g, Lus10009662.g, Lus10009672.g, Lus10009692.g, Lus10009706.g, Lus10009725.g, Lus10009759.g, Lus10009760.g, Lus10009766.g, Lus10009767.g, Lus10009768.g, Lus10009804.g, Lus10009834.g, Lus10009841.g, Lus10009849.g, Lus10009869.g, Lus10009907.g, Lus10009933.g, Lus10009934.g, Lus10009955.g, Lus10009958.g, Lus10009962.g, Lus10009988.g, Lus10010004.g, Lus10010017.g,
Lus10010046.g, Lus10010102.g, Lus10010111.g, Lus10010147.g, Lus10010173.g, Lus10010193.g, Lus10010194.g, Lus10010229.g, Lus10010230.g, Lus10010248.g, Lus10010282.g, Lus10010286.g, Lus10010343.g, Lus10010383.g, Lus10010414.g, Lus10010416.g, Lus10010418.g, Lus10010422.g, Lus10010435.g, Lus10010463.g, Lus10010472.g, Lus10010478.g, Lus10010499.g, Lus10010503.g, Lus10010513.g,
Lus10010518.g, Lus10010525.g, Lus10010535.g, Lus10010539.g, Lus10010547.g, Lus10010560.g, Lus10010561.g, Lus10010569.g, Lus10010600.g, Lus10010640.g, Lus10010644.g, Lus10010649.g, Lus10010650.g, Lus10010656.g, Lus10010678.g, Lus10010686.g, Lus10010693.g, Lus10010703.g, Lus10010708.g, Lus10010709.g, Lus10010713.g, Lus10010716.g, Lus10010717.g, Lus10010721.g, Lus10010724.g,
Lus10010728.g, Lus10010735.g, Lus10010765.g, Lus10010779.g, Lus10010787.g, Lus10010813.g, Lus10010817.g, Lus10010830.g, Lus10010831.g, Lus10010867.g, Lus10010868.g, Lus10010872.g, Lus10010874.g, Lus10010877.g, Lus10010881.g, Lus10010914.g, Lus10010943.g, Lus10010957.g, Lus10011000.g, Lus10011006.g, Lus10011013.g, Lus10011038.g, Lus10011059.g, Lus10011060.g, Lus10011067.g,
Lus10011074.g, Lus10011076.g, Lus10011084.g, Lus10011098.g, Lus10011118.g, Lus10011136.g, Lus10011142.g, Lus10011149.g, Lus10011151.g, Lus10011155.g, Lus10011185.g, Lus10011195.g, Lus10011196.g, Lus10011204.g, Lus10011215.g, Lus10011216.g, Lus10011221.g, Lus10011239.g, Lus10011252.g, Lus10011280.g, Lus10011290.g, Lus10011297.g, Lus10011300.g, Lus10011301.g, Lus10011303.g,
Lus10011355.g, Lus10011370.g, Lus10011381.g, Lus10011398.g, Lus10011402.g, Lus10011411.g, Lus10011416.g, Lus10011417.g, Lus10011435.g, Lus10011442.g, Lus10011458.g, Lus10011476.g, Lus10011483.g, Lus10011487.g, Lus10011492.g, Lus10011494.g, Lus10011497.g, Lus10011502.g, Lus10011526.g, Lus10011564.g, Lus10011600.g, Lus10011603.g, Lus10011604.g, Lus10011606.g, Lus10011640.g,
Lus10011645.g, Lus10011665.g, Lus10011668.g, Lus10011679.g, Lus10011680.g, Lus10011684.g, Lus10011691.g, Lus10011699.g, Lus10011726.g, Lus10011742.g, Lus10011745.g, Lus10011750.g, Lus10011765.g, Lus10011775.g, Lus10011777.g, Lus10011779.g, Lus10011784.g, Lus10011795.g, Lus10011797.g, Lus10011812.g, Lus10011829.g, Lus10011839.g, Lus10011849.g, Lus10011858.g, Lus10011864.g,
Lus10011877.g, Lus10011893.g, Lus10011900.g, Lus10011907.g, Lus10011912.g, Lus10011918.g, Lus10011931.g, Lus10011956.g, Lus10011961.g, Lus10012008.g, Lus10012070.g, Lus10012071.g, Lus10012084.g, Lus10012087.g, Lus10012091.g, Lus10012097.g, Lus10012106.g, Lus10012109.g, Lus10012121.g, Lus10012143.g, Lus10012169.g, Lus10012171.g, Lus10012189.g, Lus10012199.g, Lus10012231.g,
Lus10012284.g, Lus10012289.g, Lus10012297.g, Lus10012341.g, Lus10012372.g, Lus10012376.g, Lus10012381.g, Lus10012396.g, Lus10012397.g, Lus10012465.g, Lus10012484.g, Lus10012494.g, Lus10012498.g, Lus10012556.g, Lus10012559.g, Lus10012577.g, Lus10012583.g, Lus10012628.g, Lus10012639.g, Lus10012650.g, Lus10012657.g, Lus10012667.g, Lus10012678.g, Lus10012725.g, Lus10012732.g,
Lus10012735.g, Lus10012736.g, Lus10012750.g, Lus10012775.g, Lus10012778.g, Lus10012795.g, Lus10012806.g, Lus10012812.g, Lus10012822.g, Lus10012827.g, Lus10012834.g, Lus10012835.g, Lus10012836.g, Lus10012840.g, Lus10012843.g, Lus10012878.g, Lus10012879.g, Lus10012888.g, Lus10012946.g, Lus10012959.g, Lus10012984.g, Lus10012986.g, Lus10013004.g, Lus10013011.g, Lus10013028.g,
Lus10013116.g, Lus10013171.g, Lus10013172.g, Lus10013174.g, Lus10013175.g, Lus10013206.g, Lus10013207.g, Lus10013215.g, Lus10013239.g, Lus10013274.g, Lus10013277.g, Lus10013291.g, Lus10013295.g, Lus10013313.g, Lus10013321.g, Lus10013325.g, Lus10013350.g, Lus10013370.g, Lus10013373.g, Lus10013455.g, Lus10013459.g, Lus10013480.g, Lus10013490.g, Lus10013491.g, Lus10013503.g,
Lus10013522.g, Lus10013546.g, Lus10013558.g, Lus10013559.g, Lus10013561.g, Lus10013574.g, Lus10013599.g, Lus10013616.g, Lus10013617.g, Lus10013618.g, Lus10013631.g, Lus10013668.g, Lus10013697.g, Lus10013715.g, Lus10013716.g, Lus10013720.g, Lus10013741.g, Lus10013742.g, Lus10013752.g, Lus10013757.g, Lus10013793.g, Lus10013829.g, Lus10013842.g, Lus10013849.g, Lus10013850.g,
Lus10013882.g, Lus10013904.g, Lus10013909.g, Lus10013936.g, Lus10013940.g, Lus10013941.g, Lus10013949.g, Lus10013959.g, Lus10013977.g, Lus10013983.g, Lus10014005.g, Lus10014006.g, Lus10014023.g, Lus10014037.g, Lus10014038.g, Lus10014042.g, Lus10014048.g, Lus10014054.g, Lus10014060.g, Lus10014070.g, Lus10014074.g, Lus10014092.g, Lus10014096.g, Lus10014098.g, Lus10014104.g,
Lus10014125.g, Lus10014129.g, Lus10014130.g, Lus10014134.g, Lus10014168.g, Lus10014170.g, Lus10014179.g, Lus10014193.g, Lus10014270.g, Lus10014273.g, Lus10014290.g, Lus10014316.g, Lus10014325.g, Lus10014356.g, Lus10014378.g, Lus10014386.g, Lus10014387.g, Lus10014390.g, Lus10014395.g, Lus10014397.g, Lus10014401.g, Lus10014415.g, Lus10014416.g, Lus10014421.g, Lus10014430.g,
Lus10014443.g, Lus10014445.g, Lus10014449.g, Lus10014451.g, Lus10014453.g, Lus10014458.g, Lus10014462.g, Lus10014506.g, Lus10014527.g, Lus10014537.g, Lus10014552.g, Lus10014553.g, Lus10014600.g, Lus10014601.g, Lus10014608.g, Lus10014613.g, Lus10014615.g, Lus10014623.g, Lus10014651.g, Lus10014656.g, Lus10014716.g, Lus10014718.g, Lus10014721.g, Lus10014723.g, Lus10014739.g,
Lus10014751.g, Lus10014779.g, Lus10014812.g, Lus10014821.g, Lus10014837.g, Lus10014840.g, Lus10014865.g, Lus10014870.g, Lus10014882.g, Lus10014887.g, Lus10014890.g, Lus10014919.g, Lus10014920.g, Lus10014941.g, Lus10014946.g, Lus10014965.g, Lus10014988.g, Lus10014993.g, Lus10014996.g, Lus10015004.g, Lus10015008.g, Lus10015016.g, Lus10015019.g, Lus10015024.g, Lus10015036.g,
Lus10015050.g, Lus10015057.g, Lus10015061.g, Lus10015080.g, Lus10015107.g, Lus10015118.g, Lus10015125.g, Lus10015138.g, Lus10015145.g, Lus10015161.g, Lus10015162.g, Lus10015184.g, Lus10015219.g, Lus10015221.g, Lus10015251.g, Lus10015296.g, Lus10015298.g, Lus10015300.g, Lus10015303.g, Lus10015326.g, Lus10015328.g, Lus10015347.g, Lus10015366.g, Lus10015375.g, Lus10015378.g,
Lus10015382.g, Lus10015392.g, Lus10015404.g, Lus10015412.g, Lus10015425.g, Lus10015428.g, Lus10015444.g, Lus10015493.g, Lus10015494.g, Lus10015508.g, Lus10015512.g, Lus10015518.g, Lus10015521.g, Lus10015522.g, Lus10015525.g, Lus10015530.g, Lus10015531.g, Lus10015537.g, Lus10015549.g, Lus10015561.g, Lus10015576.g, Lus10015580.g, Lus10015588.g, Lus10015604.g, Lus10015606.g,
Lus10015616.g, Lus10015619.g, Lus10015634.g, Lus10015677.g, Lus10015702.g, Lus10015731.g, Lus10015770.g, Lus10015803.g, Lus10015806.g, Lus10015816.g, Lus10015819.g, Lus10015846.g, Lus10015851.g, Lus10015853.g, Lus10015861.g, Lus10015900.g, Lus10015912.g, Lus10015921.g, Lus10015987.g, Lus10015994.g, Lus10015997.g, Lus10016003.g, Lus10016005.g, Lus10016011.g, Lus10016042.g,
Lus10016047.g, Lus10016049.g, Lus10016054.g, Lus10016095.g, Lus10016105.g, Lus10016110.g, Lus10016156.g, Lus10016162.g, Lus10016165.g, Lus10016172.g, Lus10016173.g, Lus10016185.g, Lus10016188.g, Lus10016208.g, Lus10016233.g, Lus10016241.g, Lus10016254.g, Lus10016256.g, Lus10016261.g, Lus10016304.g, Lus10016323.g, Lus10016328.g, Lus10016346.g, Lus10016364.g, Lus10016368.g,
Lus10016399.g, Lus10016451.g, Lus10016454.g, Lus10016466.g, Lus10016497.g, Lus10016513.g, Lus10016515.g, Lus10016534.g, Lus10016554.g, Lus10016560.g, Lus10016568.g, Lus10016572.g, Lus10016601.g, Lus10016602.g, Lus10016638.g, Lus10016641.g, Lus10016646.g, Lus10016670.g, Lus10016672.g, Lus10016742.g, Lus10016750.g, Lus10016754.g, Lus10016757.g, Lus10016783.g, Lus10016786.g,
Lus10016839.g, Lus10016884.g, Lus10016891.g, Lus10016916.g, Lus10016921.g, Lus10016928.g, Lus10016929.g, Lus10016939.g, Lus10016955.g, Lus10016983.g, Lus10016984.g, Lus10016997.g, Lus10017039.g, Lus10017053.g, Lus10017063.g, Lus10017116.g, Lus10017120.g, Lus10017133.g, Lus10017134.g, Lus10017152.g, Lus10017167.g, Lus10017177.g, Lus10017181.g, Lus10017183.g, Lus10017211.g,
Lus10017212.g, Lus10017224.g, Lus10017228.g, Lus10017240.g, Lus10017244.g, Lus10017246.g, Lus10017267.g, Lus10017283.g, Lus10017309.g, Lus10017317.g, Lus10017337.g, Lus10017360.g, Lus10017381.g, Lus10017389.g, Lus10017394.g, Lus10017395.g, Lus10017400.g, Lus10017423.g, Lus10017432.g, Lus10017458.g, Lus10017468.g, Lus10017469.g, Lus10017476.g, Lus10017478.g, Lus10017479.g,
Lus10017481.g, Lus10017487.g, Lus10017513.g, Lus10017522.g, Lus10017523.g, Lus10017524.g, Lus10017540.g, Lus10017542.g, Lus10017557.g, Lus10017573.g, Lus10017576.g, Lus10017578.g, Lus10017595.g, Lus10017598.g, Lus10017600.g, Lus10017615.g, Lus10017618.g, Lus10017641.g, Lus10017650.g, Lus10017652.g, Lus10017659.g, Lus10017683.g, Lus10017706.g, Lus10017709.g, Lus10017712.g,
Lus10017717.g, Lus10017719.g, Lus10017723.g, Lus10017735.g, Lus10017781.g, Lus10017789.g, Lus10017808.g, Lus10017850.g, Lus10017889.g, Lus10017897.g, Lus10017898.g, Lus10017926.g, Lus10017933.g, Lus10017944.g, Lus10017961.g, Lus10017962.g, Lus10017974.g, Lus10017976.g, Lus10017977.g, Lus10017991.g, Lus10017992.g, Lus10017995.g, Lus10018020.g, Lus10018025.g, Lus10018039.g,
Lus10018043.g, Lus10018051.g, Lus10018052.g, Lus10018100.g, Lus10018110.g, Lus10018122.g, Lus10018127.g, Lus10018133.g, Lus10018151.g, Lus10018155.g, Lus10018159.g, Lus10018164.g, Lus10018187.g, Lus10018201.g, Lus10018208.g, Lus10018217.g, Lus10018219.g, Lus10018236.g, Lus10018237.g, Lus10018259.g, Lus10018262.g, Lus10018275.g, Lus10018319.g, Lus10018324.g, Lus10018333.g,
Lus10018338.g, Lus10018392.g, Lus10018402.g, Lus10018411.g, Lus10018444.g, Lus10018448.g, Lus10018453.g, Lus10018454.g, Lus10018478.g, Lus10018479.g, Lus10018485.g, Lus10018504.g, Lus10018506.g, Lus10018522.g, Lus10018532.g, Lus10018533.g, Lus10018560.g, Lus10018568.g, Lus10018571.g, Lus10018578.g, Lus10018650.g, Lus10018695.g, Lus10018708.g, Lus10018709.g, Lus10018724.g,
Lus10018767.g, Lus10018769.g, Lus10018780.g, Lus10018781.g, Lus10018784.g, Lus10018789.g, Lus10018791.g, Lus10018813.g, Lus10018830.g, Lus10018850.g, Lus10018894.g, Lus10018905.g, Lus10018910.g, Lus10018925.g, Lus10018944.g, Lus10018960.g, Lus10018971.g, Lus10018978.g, Lus10019011.g, Lus10019012.g, Lus10019029.g, Lus10019068.g, Lus10019096.g, Lus10019122.g, Lus10019127.g,
Lus10019130.g, Lus10019140.g, Lus10019150.g, Lus10019192.g, Lus10019197.g, Lus10019200.g, Lus10019232.g, Lus10019233.g, Lus10019241.g, Lus10019262.g, Lus10019277.g, Lus10019288.g, Lus10019293.g, Lus10019296.g, Lus10019310.g, Lus10019323.g, Lus10019338.g, Lus10019347.g, Lus10019352.g, Lus10019355.g, Lus10019360.g, Lus10019364.g, Lus10019388.g, Lus10019391.g, Lus10019392.g,
Lus10019471.g, Lus10019475.g, Lus10019476.g, Lus10019526.g, Lus10019535.g, Lus10019538.g, Lus10019551.g, Lus10019564.g, Lus10019578.g, Lus10019596.g, Lus10019599.g, Lus10019634.g, Lus10019641.g, Lus10019645.g, Lus10019659.g, Lus10019686.g, Lus10019689.g, Lus10019698.g, Lus10019699.g, Lus10019711.g, Lus10019712.g, Lus10019746.g, Lus10019774.g, Lus10019783.g, Lus10019784.g,
Lus10019789.g, Lus10019807.g, Lus10019811.g, Lus10019816.g, Lus10019818.g, Lus10019826.g, Lus10019827.g, Lus10019831.g, Lus10019841.g, Lus10019855.g, Lus10019865.g, Lus10019874.g, Lus10019879.g, Lus10019882.g, Lus10019885.g, Lus10019891.g, Lus10019894.g, Lus10019896.g, Lus10019897.g, Lus10019901.g, Lus10019923.g, Lus10019936.g, Lus10019948.g, Lus10020002.g, Lus10020030.g,
Lus10020035.g, Lus10020048.g, Lus10020086.g, Lus10020115.g, Lus10020136.g, Lus10020140.g, Lus10020163.g, Lus10020166.g, Lus10020183.g, Lus10020196.g, Lus10020213.g, Lus10020232.g, Lus10020296.g, Lus10020297.g, Lus10020307.g, Lus10020309.g, Lus10020310.g, Lus10020333.g, Lus10020334.g, Lus10020335.g, Lus10020357.g, Lus10020373.g, Lus10020415.g, Lus10020419.g, Lus10020428.g,
Lus10020456.g, Lus10020459.g, Lus10020488.g, Lus10020489.g, Lus10020508.g, Lus10020515.g, Lus10020516.g, Lus10020531.g, Lus10020549.g, Lus10020562.g, Lus10020608.g, Lus10020614.g, Lus10020625.g, Lus10020628.g, Lus10020632.g, Lus10020637.g, Lus10020638.g, Lus10020642.g, Lus10020687.g, Lus10020700.g, Lus10020724.g, Lus10020735.g, Lus10020758.g, Lus10020765.g, Lus10020768.g,
Lus10020796.g, Lus10020798.g, Lus10020826.g, Lus10020832.g, Lus10020847.g, Lus10020854.g, Lus10020859.g, Lus10020867.g, Lus10020873.g, Lus10020878.g, Lus10020892.g, Lus10020910.g, Lus10020928.g, Lus10020929.g, Lus10020934.g, Lus10020935.g, Lus10020975.g, Lus10020982.g, Lus10020997.g, Lus10020999.g, Lus10021006.g, Lus10021008.g, Lus10021013.g, Lus10021018.g, Lus10021022.g,
Lus10021028.g, Lus10021034.g, Lus10021082.g, Lus10021083.g, Lus10021084.g, Lus10021088.g, Lus10021089.g, Lus10021090.g, Lus10021098.g, Lus10021122.g, Lus10021172.g, Lus10021175.g, Lus10021193.g, Lus10021225.g, Lus10021235.g, Lus10021253.g, Lus10021278.g, Lus10021286.g, Lus10021288.g, Lus10021306.g, Lus10021320.g, Lus10021373.g, Lus10021383.g, Lus10021399.g, Lus10021403.g,
Lus10021409.g, Lus10021410.g, Lus10021411.g, Lus10021416.g, Lus10021420.g, Lus10021450.g, Lus10021451.g, Lus10021460.g, Lus10021463.g, Lus10021474.g, Lus10021478.g, Lus10021488.g, Lus10021531.g, Lus10021601.g, Lus10021614.g, Lus10021619.g, Lus10021632.g, Lus10021637.g, Lus10021664.g, Lus10021671.g, Lus10021711.g, Lus10021727.g, Lus10021780.g, Lus10021788.g, Lus10021800.g
